Organism: Daucus carota
Source: MapMan bin assignment (PLAZA 5.0)

Genes assigned to this bin (1):
- DCAR_002708

MapMan bin: Phytohormone action > abscisic acid > perception and signalling > receptor activities > regulatory phosphatase positive regulator (EAR1)
Identifier: 11.1.2.1.3
Parent bin: Phytohormone action > abscisic acid > perception and signalling > receptor activities
